Iron-sulfur cluster biosynthesis in Rhodotorula diobovata

Class: Cofactor biosynthesis. Proteins placed by automatic annotation (unreviewed entries).

Other members. Genes: DMC30DRAFT_421310 (A0A5C5FZ76)
